Lysine metabolism in Halomonas chromatireducens AGD 8 3
Subsystem of EMBL GEMs Halomonas chromatireducens AGD 8 3, a genome-scale metabolic model of Halomonas chromatireducens AGD 8 3. It holds 16 reactions and 11 genes.
The model file names no subsystems; reactions are grouped by the subsystem or pathway that their identifiers have in BiGG, VMH, KEGG or MetaCyc, so a group may be only a fragment of its pathway.

1. Lysine oxygenase (LYSMO), EC 1.13.12.2
   L-Lysine + O2 => CO2 + H+ + H2O + 5-Aminopentanamide  (cytosol)

2. APENTAMAH, EC 3.5.1.30
   H2O + 5-Aminopentanamide => 5-Aminopentanoate + Ammonia  (cytosol)
   Genes: WP_066444555.1

3. 5-aminopentanoate:2-oxoglutarate aminotransferase (APTNAT), EC 2.6.1.48
   2-Oxoglutarate + 5-Aminopentanoate <=> L-Glutamate + 5-Oxopentanoate  (cytosol)
   Genes: WP_066450298.1

4. 2 aminoadipate transaminase (AATA), EC 2.6.1.39
   L-Glutamate + 2 Oxoadipate <=> 2-Oxoglutarate + L 2 Aminoadipate  (cytosol)

5. D Lysine2 oxoglutarate aminotransferase (DLYSOXGAT)
   2-Oxoglutarate + D-Lysine <=> D-Glutamate + 6-Amino-2-oxohexanoate  (cytosol)

6. PPD2CSPp spontaneous cyclization reaction (AOXHEXCYCL)
   6-Amino-2-oxohexanoate <=> H2O + Delta1-Piperideine-2-carboxylate  (cytosol)

7. L PipecolateNADP 2 oxidoreductase (1PPDCRc), EC 1.5.1.21
   H+ + NADPH + Delta1-Piperideine-2-carboxylate => NADP+ + L-Pipecolate  (cytosol)

8. L Pipecolateoxygen 1 6 oxidoreductase (LPCOXc), EC 1.5.3.7
   O2 + L-Pipecolate => H+ + Hydrogen peroxide + 2,3,4,5-Tetrahydropyridine-2-carboxylate  (cytosol)
   Genes: WP_083517429.1

9. AAPSAS (AADSACYCL), EC 1.2.1.31, 1.4.1.18
   H+ + H2O + 2,3,4,5-Tetrahydropyridine-2-carboxylate <=> L 2 Aminoadipate 6 semialdehyde  (cytosol)

10. L-aminoadipate-semialdehyde dehydrogenase (NADH) (AASAD3), EC 1.2.1.31
   H2O + NAD+ + L 2 Aminoadipate 6 semialdehyde => 2 H+ + NADH + L 2 Aminoadipate  (cytosol)
   Genes: WP_066445824.1

11. Glutarate-semialdehyde:NAD+ oxidoreductase (OXPTNDH), EC 1.2.1.20
   H2O + NAD+ + 5-Oxopentanoate => 2 H+ + NADH + Glutarate  (cytosol)
   Genes: WP_043515357.1 or WP_066445397.1 or WP_066446342.1

12. Glutaryl-CoA synthetase (GLCOAS), EC 6.2.1.6
   ATP + CoA + Glutarate => ADP + Phosphate + Glutaryl-CoA  (cytosol)
   Genes: WP_066450539.1

13. Glutaryl-CoA dehydrogenase (citosol) (GLUTCOADHc), EC 1.3.99.7
   FAD + H+ + Glutaryl-CoA => Crotonoyl-CoA + CO2 + FADH2  (cytosol)
   Genes: WP_066446888.1

14. Lysine racemase (LYSRC), EC 5.1.1.9
   L-Lysine <=> D-Lysine  (cytosol)

15. 2 Oxoadipatelipoamde 2 oxidoreductase decarboxylating and acceptor succinylating (OXOADLR), EC 1.2.4.2
   H+ + 2 Oxoadipate + Lipoamide => CO2 + S-Glutaryldihydrolipoamide  (cytosol)
   Genes: WP_066450552.1

16. Glutaryl CoAdihydrolipoamide S succinyltransferase (GLCOASYNT), EC 2.3.1.61
   CoA + S-Glutaryldihydrolipoamide => Dihydrolipoamide + Glutaryl-CoA  (cytosol)
   Genes: WP_066450556.1